Cox4i1
Organism: Rattus norvegicus (translated from human by orthology)
Identifier: P10888
Protein name: Cytochrome c oxidase subunit 4 isoform 1, mitochondrial

Regulation collected from pathway and interaction resources:
A6HC66 induces transcription of Cox4i1 [GEREDB, TFe, DoRothEA confidence A; PMID 17418790]
Ppargc1a induces transcription of Cox4i1 [SIGNOR; PMID 23021218]
Transcription factors without a cited paper, each induces transcription of Cox4i1: A6JL60 [TFactS]; Ets1 [PAZAR, RegNetwork, TFactS, TRED, DoRothEA confidence A]; Sp1 [RegNetwork, TFactS, TRED, DoRothEA confidence D]
Phosphorylation at Ser58 by Prkaca [PhosphoSite]